Teichoic acid biosynthesis - Thermomonas sp. HDW16
KEGG pathway theh00552
Organism: Thermomonas sp. HDW16 (Prokaryotes > Bacteria > other Gammaproteobacteria > Thermomonas)
Derived from the reference map by orthology, which does not show that the pathway is active here.
Class: Metabolism > Glycan biosynthesis and metabolism

Reactions
* di-trans,poly-cis-Undecaprenyl diphosphate => di-trans,poly-cis-Undecaprenyl phosphate. di-trans,poly-cis-Undecaprenyl diphosphate + H2O <=> di-trans,poly-cis-Undecaprenyl phosphate + Orthophosphate (R05627, EC 3.6.1.27). Catalysed by undecaprenyl-diphosphatase: G7079_00840; undecaprenyl-diphosphatase: G7079_10085.
* UDP-N-acetyl-D-glucosamine + di-trans,poly-cis-Undecaprenyl phosphate => N-Acetyl-alpha-D-glucosaminyl-diphospho-ditrans,octacis-undecaprenol. UDP-N-acetyl-D-glucosamine + di-trans,poly-cis-Undecaprenyl phosphate <=> N-Acetyl-alpha-D-glucosaminyl-diphospho-ditrans,octacis-undecaprenol + UMP (R12859, EC 2.7.8.33). Catalysed by UDP-GlcNAc:undecaprenyl-phosphate/decaprenyl-phosphate GlcNAc-1-phosphate transferase: G7079_07195.
